EMBL GEMs Candidimonas bauzanensis CGMCC 1 10190: Fatty Acid Metabolism
Organism: Candidimonas bauzanensis CGMCC 1 10190
4 reactions.
The model file names no subsystems; reactions are grouped by the subsystem or pathway that their identifiers have in BiGG, VMH, KEGG or MetaCyc, so a group may be only a fragment of its pathway.

- H+ + NADPH + O2 + Palmitoyl-CoA (n-C16:0CoA) → 2 H2O + Hexadecenoyl-CoA (n-C16:1CoA) + NADP+ in the cytosol. Palmitoyl CoA desaturase  n C160CoA   n C161CoA (EC 1.14.19.1), no gene assigned.
- ATP + 9 CoA + 8 FAD + 8 H2O + 8 NAD+ + Octadecanoate (n-C18:0) → 9 Acetyl-CoA + AMP + 8 FADH2 + 8 H+ + 8 NADH + Diphosphate in the cytosol. Fatty acid oxidation (octadecanoate), no gene assigned.
- 3 H+ + Malonyl-CoA + 2 NADPH + Octadecanoate (n-C18:0) → CO2 + CoA + H2O + 2 NADP+ + Arachidic acid in the cytosol. FAS200, no gene assigned.
- H2O + Phosphatidyl 1D myo inositol → 1,2-Diacyl-sn-glycerol (dihexadecanoyl, n-C16:0) + H+ + 1D-myo-Inositol 1-phosphate in the cytosol. PLCD, no gene assigned.